# Glutathione metabolism - Proteiniphilum saccharofermentans
KEGG pathway psac00480
Organism: Proteiniphilum saccharofermentans (Prokaryotes > Bacteria > Bacteroidota > Proteiniphilum)
Genes are placed on KEGG's reference pathway by orthology. The organism may not use every step.
Class: Metabolism > Metabolism of other amino acids

[Reactions]
  Glutathione => Glutathione disulfide. Hydrogen peroxide + 2 Glutathione <=> Glutathione disulfide + 2 H2O (R00274, EC 1.11.1.9). Catalysed by glutathione peroxidase: PSM36_1869.
  Glutathione => Cys-Gly + L-Glutamate. Glutathione + H2O <=> Cys-Gly + L-Glutamate (R00494, EC 3.4.19.13). Catalysed by gamma-glutamyltranspeptidase / glutathione hydrolase: PSM36_0795.
  Cys-Gly => Glycine + L-Cysteine. Cys-Gly + H2O <=> L-Cysteine + Glycine (R00899, EC 3.4.13.-). Catalysed by dipeptidase D: pepD (PSM36_2909), PSM36_3239.
  Glutathione + L-Amino acid => (5-L-Glutamyl)-L-amino acid + Cys-Gly. Glutathione + L-Amino acid <=> Cys-Gly + (5-L-Glutamyl)-L-amino acid (R01262, EC 2.3.2.2). Catalysed by gamma-glutamyltranspeptidase / glutathione hydrolase: PSM36_0795.
  R-S-Glutathione => R-S-Cysteinylglycine + L-Glutamate. R-S-Glutathione + H2O <=> R-S-Cysteinylglycine + L-Glutamate (R03916, EC 2.3.2.2). Catalysed by gamma-glutamyltranspeptidase / glutathione hydrolase: PSM36_0795.
  R-S-Cysteinylglycine => S-Substituted L-cysteine + Glycine. R-S-Cysteinylglycine + H2O <=> S-Substituted L-cysteine + Glycine (R04951, EC 3.4.13.-). Catalysed by dipeptidase D: pepD, PSM36_3239.
  NADP+ => NADPH. Isocitrate + NADP+ <=> 2-Oxoglutarate + CO2 + NADPH + H+ (R00267, EC 1.1.1.42). Catalysed by isocitrate dehydrogenase: icd (PSM36_0888), PSM36_0890.
  NADP+ => NADPH. 6-Phospho-D-gluconate + NADP+ <=> D-Ribulose 5-phosphate + CO2 + NADPH + H+ (R01528, EC 1.1.1.44). Catalysed by 6-phosphogluconate dehydrogenase: gnd (PSM36_3417).
  NADP+ => NADPH. beta-D-Glucose 6-phosphate + NADP+ <=> D-Glucono-1,5-lactone 6-phosphate + NADPH + H+ (R02736, EC 1.1.1.363, 1.1.1.49). Catalysed by glucose-6-phosphate 1-dehydrogenase: zwf (PSM36_2754).
